Fatty acid biosynthesis in Francisella frigiditurris

Class: Lipid metabolism. Proteins placed by automatic annotation (unreviewed entries).

Member: enoyl-[acyl-carrier-protein] reductase (NADH) (EC 1.3.1.9). Genes: fabI (KX01_1108, A0A1J0KTV4)
  a 2,3-saturated acyl-[ACP] + NAD(+) = a (2E)-enoyl-[ACP] + NADH + H(+) [RHEA:10240]
Member: beta-ketoacyl-[acyl-carrier-protein] synthase III (EC 2.3.1.180). Genes: fabH (KX01_962, A0A1J0KVX8)
  malonyl-[ACP] + acetyl-CoA + H(+) = 3-oxobutanoyl-[ACP] + CO2 + CoA [RHEA:12080]
Member: 3-oxoacyl-[acyl-carrier-protein] reductase (EC 1.1.1.100). Genes: fabG (KX01_960, A0A1J0KV75)
  a (3R)-hydroxyacyl-[ACP] + NADP(+) = a 3-oxoacyl-[ACP] + NADPH + H(+) [RHEA:17397]
Member: beta-ketoacyl-[acyl-carrier-protein] synthase I (EC 2.3.1.41); beta-ketoacyl-[acyl-carrier-protein] synthase II (EC 2.3.1.179). Genes: fabF (KX01_958, A0A1J0KW26)
  a fatty acyl-[ACP] + malonyl-[ACP] + H(+) = a 3-oxoacyl-[ACP] + holo-[ACP] + CO2 [RHEA:22836]
  (9Z)-hexadecenoyl-[ACP] + malonyl-[ACP] + H(+) = 3-oxo-(11Z)-octadecenoyl-[ACP] + holo-[ACP] + CO2 [RHEA:55040]
Other members. Genes: KX01_1359 (A0A1J0KR90), acpP (KX01_959, A0A1J0KRI3), accB (KX01_1734, A0A1J0KRZ4)
